Lipoprotein biosynthesis (diacylglyceryl transfer) in Leucobacter chromiiresistens

Class: Protein modification. Proteins placed by automatic annotation (unreviewed entries).

Member: phosphatidylglycerol--prolipoprotein diacylglyceryl transferase (EC 2.5.1.145). Genes: lgt (NS354_04150, A0A147EQ03)
  L-cysteinyl-[prolipoprotein] + a 1,2-diacyl-sn-glycero-3-phospho-(1'-sn-glycerol) = an S-1,2-diacyl-sn-glyceryl-L-cysteinyl-[prolipoprotein] + sn-glycerol 1-phosphate + H(+) [RHEA:56712]
